CXCL9
Organism: Pan troglodytes

Receptors in cell-cell communication lists:
1. ACKR1 (Atypical chemokine receptor 1): listed by ConnectomeDB2025; inferred from the human pair; PMID 15358176
2. CCR3: listed by ConnectomeDB2025; inferred from the human pair; PMID 11110785
3. CXCR3: listed by ConnectomeDB2025; inferred from the human pair; PMID 10556837, 12782716, 15761110, 9660793
4. GPR182: listed by ConnectomeDB2025; inferred from the human pair; PMID 35013216